# TSHZ3
Organism: Homo sapiens

Predicted complexes listed under this subunit:
ANOS1, TSHZ3 [hu.MAP3]
ANOS1, TSHZ3, ZBTB1 [hu.MAP3]
ANOS1, TSHZ3, ZFP37 [hu.MAP3]
TSHZ3, TSHZ1, TSHZ2 [hu.MAP3]
ANOS1, TSHZ3, ZBTB1, ZFP37 [hu.MAP3]